Lipoprotein biosynthesis (diacylglyceryl transfer) in Paenibacillus dendritiformis C454

Class: Protein modification. Proteins placed by automatic annotation (unreviewed entries).

Member: phosphatidylglycerol--prolipoprotein diacylglyceryl transferase (EC 2.5.1.145). Genes: lgt (PDENDC454_22159, H3SLJ5), lgt (PDENDC454_22419, H3SLP7)
  L-cysteinyl-[prolipoprotein] + a 1,2-diacyl-sn-glycero-3-phospho-(1'-sn-glycerol) = an S-1,2-diacyl-sn-glyceryl-L-cysteinyl-[prolipoprotein] + sn-glycerol 1-phosphate + H(+) [RHEA:56712]
